# Nicotinate and nicotinamide metabolism - Klebsiella sp. CTHL.F3a
KEGG pathway klc00760
Organism: Klebsiella sp. CTHL.F3a (Prokaryotes > Bacteria > Enterobacteria > Klebsiella)
Genes are placed on KEGG's reference pathway by orthology. The organism may not use every step.
Class: Metabolism > Metabolism of cofactors and vitamins

NAD biosynthesis, aspartate => quinolinate => NAD (module M00115, complete in this genome):
1. L-Aspartate => Iminoaspartate. L-Aspartate + Oxygen <=> Iminoaspartate + Hydrogen peroxide (R00481, EC 1.4.3.16). Catalysed by L-aspartate oxidase: nadB (K7H21_06955). Alternatively: L-Aspartate + NAD+ <=> Iminoaspartate + NADH + H+ (R07410, EC 1.4.1.21). Catalysed by aspartate dehydrogenase: K7H21_04020. Alternatively: L-Aspartate + NADP+ <=> Iminoaspartate + NADPH + H+ (R07407, EC 1.4.1.21). Catalysed by aspartate dehydrogenase: K7H21_04020.
2. Iminoaspartate => Quinolinate. Quinolinate + 2 H2O + Orthophosphate <=> Iminoaspartate + Glycerone phosphate (R04292, EC 2.5.1.72). Catalysed by quinolinate synthase: nadA (K7H21_19425).
3. Quinolinate => Nicotinate D-ribonucleotide. Nicotinate D-ribonucleotide + Diphosphate + CO2 <=> Quinolinate + 5-Phospho-alpha-D-ribose 1-diphosphate (R03348, EC 2.4.2.19). Catalysed by nicotinate-nucleotide pyrophosphorylase (carboxylating): nadC (K7H21_23385).
4. Nicotinate D-ribonucleotide <=> Deamino-NAD+. ATP + Nicotinate D-ribonucleotide <=> Diphosphate + Deamino-NAD+ (R03005, EC 2.7.7.1, 2.7.7.18). Catalysed by nicotinate-nucleotide adenylyltransferase: nadD (K7H21_20005); HTH-type transcriptional regulator, transcriptional repressor of NAD biosynthesis genes: nadR (K7H21_24055).
5. Deamino-NAD+ => NAD+. ATP + Deamino-NAD+ + Ammonia <=> AMP + Diphosphate + NAD+ (R00189, EC 6.3.1.5). Catalysed by NAD+ synthase: nadE (K7H21_16340).

Further reactions:
  Succinate semialdehyde => Succinate. Succinate semialdehyde + NAD+ + H2O <=> Succinate + NADH + H+ (R00713, EC 1.2.1.16, 1.2.1.24). Catalysed by succinate-semialdehyde dehydrogenase / glutarate-semialdehyde dehydrogenase: gabD (K7H21_22605), K7H21_24480; succinate-semialdehyde dehydrogenase: sad (K7H21_15020).
  Succinate semialdehyde => Succinate. Succinate semialdehyde + NADP+ + H2O <=> Succinate + NADPH + H+ (R00714, EC 1.2.1.16, 1.2.1.79). Catalysed by succinate-semialdehyde dehydrogenase / glutarate-semialdehyde dehydrogenase: gabD, K7H21_24480; succinate-semialdehyde dehydrogenase: sad.
  Nicotinate D-ribonucleotide <=> Nicotinate. Nicotinate D-ribonucleotide + Diphosphate + ADP + Orthophosphate <=> Nicotinate + 5-Phospho-alpha-D-ribose 1-diphosphate + ATP + H2O + H+ (R01724, EC 6.3.4.21). Catalysed by nicotinate phosphoribosyltransferase: pncB (K7H21_18010).
  Nicotinate D-ribonucleotide => Nicotinate D-ribonucleoside. Nicotinate D-ribonucleotide + H2O <=> Nicotinate D-ribonucleoside + Orthophosphate (R03346, EC 3.1.3.5). Catalysed by 5'-nucleotidase: K7H21_19880; 5'/3'-nucleotidase: surE (K7H21_05610), surE (K7H21_24755); 5'-nucleotidase / UDP-sugar diphosphatase: ushA (K7H21_21420).
  Nicotinate D-ribonucleoside <=> Nicotinate. Nicotinate D-ribonucleoside + Orthophosphate <=> Nicotinate + alpha-D-Ribose 1-phosphate + H+ (R02295, EC 2.4.2.1). Catalysed by purine-nucleoside phosphorylase: xapA (K7H21_07725); purine-nucleoside phosphorylase: deoD (K7H21_24080).
  Deamino-NAD+ => Nicotinate D-ribonucleotide. Deamino-NAD+ + H2O <=> AMP + Nicotinate D-ribonucleotide (R03004, EC 3.6.1.22, 3.6.1.9). Catalysed by NAD+ diphosphatase: nudC (K7H21_26480); nucleoside triphosphate diphosphatase: mazG (K7H21_05460).
  Nicotinamide => Nicotinate. Nicotinamide + H2O <=> Nicotinate + Ammonia (R01268, EC 3.5.1.19). Catalysed by nicotinamidase/pyrazinamidase: pncA (K7H21_16475).
  NAD+ => Nicotinamide D-ribonucleotide. NAD+ + H2O <=> AMP + Nicotinamide D-ribonucleotide (R00103, EC 3.6.1.22, 3.6.1.9). Catalysed by NAD+ diphosphatase: nudC; nucleoside triphosphate diphosphatase: mazG.
  Nicotinamide D-ribonucleotide <=> NAD+. ATP + Nicotinamide D-ribonucleotide <=> Diphosphate + NAD+ (R00137, EC 2.7.7.1, 2.7.7.18). Catalysed by nicotinate-nucleotide adenylyltransferase: nadD; HTH-type transcriptional regulator, transcriptional repressor of NAD biosynthesis genes: nadR.
  NAD+ => NADP+. ATP + NAD+ <=> ADP + NADP+ (R00104, EC 2.7.1.23). Catalysed by NAD+ kinase: nadK (K7H21_06745).
  NAD+ <=> NADP+. NADPH + NAD+ <=> NADP+ + NADH (R00112, EC 1.6.1.1). Catalysed by NAD(P) transhydrogenase: sthA (K7H21_27180).
  NAD+ => Nicotinamide. NAD+ + Histone N6-acetyl-L-lysine + H2O <=> Nicotinamide + Histone-L-lysine + O-Acetyl-ADP-ribose + H+ (R10633, EC 2.3.1.286). Catalysed by NAD-dependent protein deacetylase/lipoamidase: cobB (K7H21_16800).
  NAD+ => Nicotinamide. NAD+ + Protein N6-acetyl-L-lysine + H2O <=> Nicotinamide + Protein lysine + O-Acetyl-ADP-ribose + H+ (R10634, EC 2.3.1.286). Catalysed by NAD-dependent protein deacetylase/lipoamidase: cobB.
  NAD+ <=> NADP+. NADPH + NAD+ + H+ <=> NADP+ + NADH + H+ (R13176, EC 7.1.1.1). Catalysed by proton-translocating NAD(P)+ transhydrogenase subunit alpha: pntA (K7H21_12690); proton-translocating NAD(P)+ transhydrogenase subunit beta: pntB (K7H21_12695).
  Nicotinamide D-ribonucleotide <=> Nicotinamide. Nicotinamide D-ribonucleotide + Diphosphate <=> Nicotinamide + 5-Phospho-alpha-D-ribose 1-diphosphate (R01271, EC 2.4.2.12). Catalysed by nicotinamide phosphoribosyltransferase: K7H21_02055.
  Nicotinamide D-ribonucleotide => Nicotinate D-ribonucleotide. Nicotinamide D-ribonucleotide + H2O <=> Nicotinate D-ribonucleotide + Ammonia (R02322, EC 3.5.1.42). Catalysed by nicotinamide-nucleotide amidase: pncC (K7H21_06080).
  Nicotinamide D-ribonucleotide => Nicotinamide-beta-riboside. Nicotinamide D-ribonucleotide + H2O <=> Nicotinamide-beta-riboside + Orthophosphate (R02323, EC 3.1.3.5). Catalysed by 5'-nucleotidase: K7H21_19880; 5'/3'-nucleotidase: surE; 5'-nucleotidase / UDP-sugar diphosphatase: ushA.
  Nicotinamide-beta-riboside <=> Nicotinamide. Nicotinamide-beta-riboside + Orthophosphate <=> Nicotinamide + alpha-D-Ribose 1-phosphate (R02294, EC 2.4.2.1). Catalysed by purine-nucleoside phosphorylase: xapA; purine-nucleoside phosphorylase: deoD.
  Nicotinamide-beta-riboside => Nicotinamide D-ribonucleotide. ATP + Nicotinamide-beta-riboside <=> ADP + Nicotinamide D-ribonucleotide (R02324, EC 2.7.1.22). Catalysed by HTH-type transcriptional regulator, transcriptional repressor of NAD biosynthesis genes: nadR.

Modules complete in this genome:
  NAD biosynthesis, aspartate => quinolinate => NAD (M00115)
